A KEGG organism pathway
Organism: Mariprofundus aestuarium (Prokaryotes > Bacteria > other Pseudomonadota > Mariprofundus)
Projected from a reference pathway through KEGG orthologs, so not all of it need apply to this organism.

## Reaction sequence 1
1. L-Serine => O-Acetyl-L-serine. L-Serine + Acetyl-CoA <=> O-Acetyl-L-serine + CoA (R00586, EC 2.3.1.30). Catalysed by serine O-acetyltransferase: Ga0123461_2134.
2. O-Acetyl-L-serine + Hydrogen sulfide => L-Cysteine. O-Acetyl-L-serine + Hydrogen sulfide <=> L-Cysteine + Acetate (R00897, EC 2.5.1.47). Catalysed by cysteine synthase: Ga0123461_2036.

## Reaction sequence 2 (genes listed for only part of it)
1. Sulfate <=> Adenylyl sulfate. ATP + Sulfate <=> Diphosphate + Adenylyl sulfate (R00529, EC 2.7.7.4). Catalysed by sulfate adenylyltransferase subunit 1: Ga0123461_2030; sulfate adenylyltransferase subunit 2: Ga0123461_2031.
2. Adenylyl sulfate => 3'-Phosphoadenylyl sulfate. ATP + Adenylyl sulfate <=> ADP + 3'-Phosphoadenylyl sulfate (R00509, EC 2.7.1.25). Catalysed by adenylylsulfate kinase: Ga0123461_1228.
3. 3'-Phosphoadenylyl sulfate => Sulfite. Thioredoxin + 3'-Phosphoadenylyl sulfate <=> Thioredoxin disulfide + Sulfite + Adenosine 3',5'-bisphosphate (R02021, EC 1.8.4.8). Catalysed by phosphoadenosine phosphosulfate reductase: Ga0123461_2032.
4. Sulfite <=> Hydrogen sulfide. Reaction R00858 or R00859. No gene is listed for this step.

## Further reactions
  3'-Phosphoadenylyl sulfate => Adenylyl sulfate. 3'-Phosphoadenylyl sulfate + H2O <=> Adenylyl sulfate + Orthophosphate (R00508, EC 3.1.3.7). Catalysed by bifunctional oligoribonuclease and PAP phosphatase NrnA: Ga0123461_1359.
  Hydrogen sulfide => Polysulfide. n Hydrogen sulfide + n Quinone <=> Polysulfide + n Hydroquinone (R10152, EC 1.8.5.4). Catalysed by sulfide:quinone oxidoreductase: Ga0123461_1035.
  L-Homoserine => O-Succinyl-L-homoserine. Succinyl-CoA + L-Homoserine <=> CoA + O-Succinyl-L-homoserine (R01777, EC 2.3.1.46). Catalysed by homoserine O-succinyltransferase/O-acetyltransferase: Ga0123461_1660.

The pathway described above: Sulfur metabolism - Mariprofundus aestuarium
KEGG pathway maes00920
Class: Metabolism > Energy metabolism

## Modules complete in this genome
  Cysteine biosynthesis, serine => cysteine (M00021)
